Organism: Candidatus Giovannonibacteria bacterium, genome GCA_016432405.1 (Other_Bacteria); 1 of 8 orthologous groups of one pathway present.

- PgpB, Membrane-associated phospholipid phosphatase (COG0671; EC 3.1.3.27): HYW15_03695 (QQG42575.1, 161 aa)
Not found in this genome: PlsB (COG2937), PlsC (COG0204), CdsA (COG0575), Cls (COG1502), Psd (COG0688), PgsA (COG0558), PgpA (COG1267)

Pathway or system: Phospholipid biosynthesis.
